# Amino acid metabolism > biosynthesis > aspartate family > aspartate-derived amino acids > methionine > salvage pathway > methylthioribose-1-phosphate isomerase (MTI)

Organism: Helianthus annuus
Source: MapMan bin assignment (PLAZA 5.0)

Genes assigned to this bin (1):
- HanXRQChr01g0010261

Identifier: 4.1.2.2.6.4.3
Parent bin: Amino acid metabolism > biosynthesis > aspartate family > aspartate-derived amino acids > methionine > salvage pathway
